One subsystem of AGORA2 Geobacillus vulcani PSS1, a genome-scale metabolic model of Geobacillus vulcani PSS1, version 2.01: 5 reactions and 7 genes.
Reactions are grouped by the subsystem they have in other AGORA2 strains.

reaction | equation | compartment | EC | gene rule | PMID
Alanyl Aminopeptidase (Cys-Gly) | L-cysteinylglycine + H2O => L-cysteine + Glycine | cytoplasm | 3.4.11.1, 3.4.11.2, 3.4.11.23, 3.4.13.-, 3.4.13.18 | g.241237.CDS.2152 or g.241237.CDS.457 or g.241237.CDS.1262 or g.241237.CDS.2546 | -
5-Oxoproline Amidohydrolase (ATP-Hydrolysing) (Ir) | 5-oxoprolinate + ATP + 2 H2O => ADP + L-glutamate + H+ + phosphate | cytoplasm | 3.5.2.9 | g.241237.CDS.1999 or g.241237.CDS.1466 | -
(5-Glutamyl)-peptide:amino-acid 5-glutamyltransferase | L-3-Cyanoalanine + L-glutamate + H+ <=> gamma-Glutamyl-beta-cyanoalanine + H2O | cytoplasm | 2.3.2.2 | g.241237.CDS.1445 | -
(5-Glutamyl)-peptide:amino-acid 5-glutamyltransferase | L-3-Cyanoalanine + L-glutamate + 2 H+ => gamma-Glutamyl-3-aminopropiononitrile + CO2 + H2O | cytoplasm | 2.3.2.2 | g.241237.CDS.1445 | -
Gamma-glutamyltransferase | L-cysteinylglycine + L-glutamate => Reduced glutathione + H2O | cytoplasm | 2.3.2.2 | g.241237.CDS.1445 | -

Genes: g.241237.CDS.1445, g.241237.CDS.2152, g.241237.CDS.457, g.241237.CDS.1262, g.241237.CDS.2546, g.241237.CDS.1999, g.241237.CDS.1466

Subsystem: Glutathione metabolism